Organism: Aspergillus glaucus CBS 516.65. Proteins placed by automatic annotation (unreviewed entries).

Member: ribonucleoside-diphosphate reductase (EC 1.17.4.1). Genes: ASPGLDRAFT_23153 (A0A1L9VT94)
  a 2'-deoxyribonucleoside 5'-diphosphate + [thioredoxin]-disulfide + H2O = a ribonucleoside 5'-diphosphate + [thioredoxin]-dithiol [RHEA:23252]

Pathway: DNA replication (genetic information processing) in Aspergillus glaucus CBS 516.65.
